Organism: Mycobacterium gordonae. Proteins placed by automatic annotation (unreviewed entries).

Member: phosphoenolpyruvate carboxykinase (GTP) (EC 4.1.1.32). Genes: pckG (AWC08_22050, A0A1A6BAS0)
  oxaloacetate + GTP = phosphoenolpyruvate + GDP + CO2 [RHEA:10388]
Member: fructose-bisphosphatase (EC 3.1.3.11). Genes: AWC08_25980 (A0A1A6B8C3)
  beta-D-fructose 1,6-bisphosphate + H2O = beta-D-fructose 6-phosphate + phosphate [RHEA:11064]
Member: pyruvate, water dikinase (EC 2.7.9.2). Genes: AWC08_20115 (A0A1X1WYV0)
  pyruvate + ATP + H2O = phosphoenolpyruvate + AMP + phosphate + 2 H(+) [RHEA:11364]
Member: glucose-6-phosphate isomerase (EC 5.3.1.9). Genes: pgi (AWC08_00980, A0A1X1VXR1)
  alpha-D-glucose 6-phosphate = beta-D-fructose 6-phosphate [RHEA:11816]
Member: triose-phosphate isomerase (EC 5.3.1.1). Genes: tpiA (AWC08_24245, A0A1A6BIF7)
  D-glyceraldehyde 3-phosphate = dihydroxyacetone phosphate [RHEA:18585]
Member: pyruvate carboxylase (EC 6.4.1.1). Genes: AWC08_27750 (A0A1A6BF38)
  hydrogencarbonate + pyruvate + ATP = oxaloacetate + ADP + phosphate + H(+) [RHEA:20844]

Pathway: gluconeogenesis (carbohydrate biosynthesis) in Mycobacterium gordonae.
